Heme O biosynthesis in Planococcus citreus

Class: Porphyrin-containing compound metabolism. Proteins placed by automatic annotation (unreviewed entries).

Sub-pathway: heme O from protoheme
Step 1 of 1: heme o synthase (EC 2.5.1.141). Genes: ctaB (DFR62_0411, A0A497YID3)
  heme b + (2E,6E)-farnesyl diphosphate + H2O = Fe(II)-heme o + diphosphate [RHEA:28070]
